Cornified envelope formation - Montipora foliosa
KEGG pathway mfoo04382
Organism: Montipora foliosa (Eukaryotes > Animals > other Eumetazoa > Cnidarians)
Projected from a reference pathway through KEGG orthologs, so not all of it need apply to this organism.
Only part of this genome's gene assignments is listed here.
Class: Organismal Systems > Development and regeneration

[Genes]
- 137991979: serine palmitoyltransferase 2-like isoform X1 [K00654; EC 2.3.1.50]
- 137973559: ceramide glucosyltransferase [K00720; EC 2.4.1.80]
- 137992975: lysosomal acid glucosylceramidase-like [K01201; EC 3.2.1.45]
- 137997118: PC3-like endoprotease variant B [K01349; EC 3.4.21.75]
- 137997560: furin-like isoform X1 [K01349; EC 3.4.21.75]
- 138006616: histidine ammonia-lyase [K01745; EC 4.3.1.3]
- 137984095: serine/threonine-protein phosphatase 2A regulatory subunit A [K03456]
- 138007014: serine/threonine-protein phosphatase 2A regulatory subunit B [K04354]
- 138007540: serine/threonine-protein phosphatase 2A catalytic subunit [K04382; EC 3.1.3.16]
- 137988058: 3-dehydrosphinganine reductase [K04708; EC 1.1.1.102]
- 137974992: laminin, alpha 3/5 [K06240]
- 138003142: cationic trypsin-3-like [K08664; EC 3.4.21.-]
- 137985396: long-chain fatty acid transport protein 4-like [K08745; EC 6.2.1.-]
- 137985402: long-chain fatty acid transport protein 4-like [K08745; EC 6.2.1.-]
- 137970000: very long chain fatty acid elongase 4-like [K10249; EC 2.3.1.199]
- 137970324: very long chain fatty acid elongase 4-like [K10249; EC 2.3.1.199]
- 137972151: very long chain fatty acid elongase 4-like [K10249; EC 2.3.1.199]
- 137992233: 1-acylglycerol-3-phosphate O-acyltransferase ABHD5-like [K13699; EC 2.3.1.51]
- 137992240: 1-acylglycerol-3-phosphate O-acyltransferase ABHD5-like [K13699; EC 2.3.1.51]
- 138005988: retroviral-like aspartic protease 1 [K24552; EC 3.4.23.-]
- 137997337: kazrin [K28344]
